Organism: Arachis ipaensis
Source: PlantRegMap
Method: promoter scan with the factor's binding motif, no further support

Genes with the motif in their promoter (404):
Araip.03FH0, Araip.094M3, Araip.09ED6, Araip.09KRR, Araip.09PMN, Araip.0DY99, Araip.0E4ZE, Araip.0FE7Y, Araip.0H2X8, Araip.0MH49, Araip.0P2EC, Araip.0QI44, Araip.0S5YT, Araip.0WB46, Araip.11CVG, Araip.11VE0, Araip.15LPC, Araip.1BP5E, Araip.1JZ0D, Araip.1LZ1H, Araip.1SQ6T, Araip.1ZF0B, Araip.21QV3, Araip.21ZQM, Araip.25CDV,
Araip.2738S, Araip.27IT7, Araip.2B57Z, Araip.2Q8QC, Araip.2Z0LB, Araip.2ZM4G, Araip.356RR, Araip.37ME8, Araip.37QVX, Araip.37YKC, Araip.385T2, Araip.38U15, Araip.391RT, Araip.3FN6D, Araip.3FS7Q, Araip.3KR5V, Araip.3QB8M, Araip.3R95Z, Araip.3Y1JD, Araip.41ZWC, Araip.43DCR, Araip.4651R, Araip.49Y2T, Araip.4E5JC, Araip.4K306,
Araip.4N5EI, Araip.4Z1VV, Araip.50LES, Araip.52LTS, Araip.531CJ, Araip.556GV, Araip.57HYI, Araip.59JS8, Araip.59SDT, Araip.5F7WE, Araip.5H75Y, Araip.5N036, Araip.5S29E, Araip.5V540, Araip.5XH6P, Araip.5XK34, Araip.60TQ1, Araip.6129Q, Araip.61Y1H, Araip.63A67, Araip.654RM, Araip.663SH, Araip.68IV5, Araip.6CU5V, Araip.6DU66,
Araip.6L1FE, Araip.6L5NX, Araip.70G6A, Araip.72F7T, Araip.72USN, Araip.736QB, Araip.74Q4M, Araip.75NYJ, Araip.76D2V, Araip.76SQX, Araip.78H4F, Araip.7C183, Araip.7D071, Araip.7DH1L, Araip.7F9G9, Araip.7IK3F, Araip.7JC4X, Araip.7KZ68, Araip.7T4CY, Araip.7Y4EB, Araip.800CK, Araip.80S1L, Araip.85R0G, Araip.86MAL, Araip.87MGT,
Araip.88WSL, Araip.8B6ML, Araip.8FX6X, Araip.8G26U, Araip.8K2W2, Araip.8QP1N, Araip.8W57D, Araip.8XC5K, Araip.90874, Araip.90V1Z, Araip.91PA5, Araip.94PWT, Araip.97NYT, Araip.9F52R, Araip.9G8CD, Araip.9TB9L, Araip.9U2AW, Araip.9U6EM, Araip.9U9XF, Araip.9X0EY, Araip.9X9AL, Araip.9XF7R, Araip.A3TKE, Araip.A47NE, Araip.A7TI1,
Araip.A9KM0, Araip.AG0F8, Araip.ATF8R, Araip.AVW3V, Araip.B4ZM8, Araip.B7FR3, Araip.B8Y5M, Araip.B9QI2, Araip.B9QVL, Araip.BB6R3, Araip.BC8ET, Araip.BE0YC, Araip.BE46A, Araip.BGK8H, Araip.BJD5M, Araip.BSY0E, Araip.C1GAZ, Araip.C1PTK, Araip.C2GKH, Araip.C4QUC, Araip.C5EKS, Araip.C7BXY, Araip.C8G3X, Araip.C9ASY, Araip.CEK2W,
Araip.CF3N6, Araip.CFA9Z, Araip.CS6U0, Araip.D47VS, Araip.D4K99, Araip.D8BPB, Araip.DH4P5, Araip.DL2NY, Araip.DN8RR, Araip.DX3JC, Araip.DZ8CI, Araip.E24D7, Araip.E335X, Araip.E43D4, Araip.E5IQA, Araip.E9AXK, Araip.EF21S, Araip.EFA16, Araip.EN88B, Araip.EP7K3, Araip.ER3B2, Araip.EY6KD, Araip.F18FE, Araip.F3RJ4, Araip.F6G6S,
Araip.FA4TA, Araip.FE9N1, Araip.FM06S, Araip.FM6KY, Araip.FMM6X, Araip.FPH0D, Araip.FT3GV, Araip.FZ5TE, Araip.G2X2P, Araip.G3A69, Araip.G9JW6, Araip.G9T10, Araip.GB85H, Araip.GL6UI, Araip.GMN62, Araip.GN1LF, Araip.GN7IX, Araip.H0IA1, Araip.H3TE7, Araip.H4UE8, Araip.H591X, Araip.H5HN3, Araip.H6ZNP, Araip.H7HAS, Araip.H84E0,
Araip.H8U0X, Araip.H9YL4, Araip.HC0JE, Araip.HF56B, Araip.HFK72, Araip.HI7YS, Araip.HJM90, Araip.HXY71, Araip.I1G2K, Araip.I51KZ, Araip.IIT1C, Araip.IN9HY, Araip.ITF7X, Araip.IU7TG, Araip.J0KBV, Araip.J6Z9J, Araip.JEU2G, Araip.JG5RP, Araip.JIU2X, Araip.JJ6Y2, Araip.JM3WC, Araip.JRD6J, Araip.JSB5W, Araip.JU3GD, Araip.JZV3C,
Araip.K0CYD, Araip.K3CK6, Araip.K56L2, Araip.K6VWA, Araip.K8H07, Araip.KB117, Araip.KCL5W, Araip.KG9KQ, Araip.KII0G, Araip.KMY1I, Araip.L0C6M, Araip.L179T, Araip.L24NA, Araip.L5SWJ, Araip.L7GKF, Araip.L95UJ, Araip.L988R, Araip.LB8I8, Araip.LD00S, Araip.LG0AB, Araip.LG3FE, Araip.LIR2P, Araip.LK7AJ, Araip.LL4QG, Araip.LLN2U,
Araip.LN689, Araip.LUJ64, Araip.M119C, Araip.M3PV7, Araip.M7YXX, Araip.M802M, Araip.M9BU1, Araip.M9NN0, Araip.MM2M0, Araip.MR32E, Araip.MWF2H, Araip.N29WE, Araip.N3NWL, Araip.NAM54, Araip.NBA03, Araip.NC9JY, Araip.NF0H7, Araip.NKQ1H, Araip.NR5VL, Araip.NR6HP, Araip.NV4Z5, Araip.NYM3I, Araip.P02AI, Araip.P53QL, Araip.PB8X8,
Araip.PC7F3, Araip.PH2FC, Araip.PM669, Araip.PT80T, Araip.PX6UV, Araip.PYL12, Araip.Q0F1R, Araip.Q2WID, Araip.Q421U, Araip.Q5U4J, Araip.Q6IHV, Araip.Q8AEI, Araip.QA40C, Araip.QB4A1, Araip.QC2DE, Araip.QF21H, Araip.QH04E, Araip.QP097, Araip.QRK37, Araip.QUP58, Araip.QWX6D, Araip.R12BR, Araip.R32EF, Araip.R56PS, Araip.RAU96,
Araip.RAV39, Araip.RRH84, Araip.RWJ5V, Araip.S12BL, Araip.S1QXI, Araip.S1VT2, Araip.S2R64, Araip.S41IY, Araip.S5V38, Araip.S680P, Araip.S6KU3, Araip.S6L6J, Araip.SGE2X, Araip.SHC5W, Araip.SHF9D, Araip.SID2L, Araip.SJM4A, Araip.SL0EY, Araip.SQW86, Araip.SY5KV, Araip.T1644, Araip.T1QD3, Araip.T21AJ, Araip.T2824, Araip.T5IRH,
Araip.T5XTF, Araip.T7Y9U, Araip.T9WU6, Araip.TA3R1, Araip.TAQ6S, Araip.TBJ09, Araip.TC6FX, Araip.TF6DK, Araip.TFB0E, Araip.TGY5S, Araip.TK177, Araip.TK84U, Araip.U28CK, Araip.U2LLP, Araip.U5NBJ, Araip.U5SI3, Araip.U93DL, Araip.U9D61, Araip.UU90F, Araip.UWH2N, Araip.UYY1P, Araip.V0EL6, Araip.V0Q01, Araip.V2H41, Araip.V3I23,
Araip.V5NIN, Araip.V8UA6, Araip.V969H, Araip.V9Y8M, Araip.VC4V9, Araip.VD6LN, Araip.VF11V, Araip.VG1UA, Araip.VHV22, Araip.VKX3X, Araip.VMB4S, Araip.VTE32, Araip.VV1IQ, Araip.W1S90, Araip.W2FAF, Araip.W40T4, Araip.WH9XR, Araip.WIR2G, Araip.WP1GX, Araip.WT9GE, Araip.WW5CC, Araip.WY0E3, Araip.X0NGJ, Araip.X2E6L, Araip.X2FBT,
Araip.X2WI3, Araip.X4U9P, Araip.X70XP, Araip.X716V, Araip.XD9BF, Araip.XJ1LT, Araip.XK0C1, Araip.XS1F4, Araip.XSW4F, Araip.Y2KG3, Araip.Y3PFM, Araip.Y5R95, Araip.Y6M26, Araip.Y8RPI, Araip.YCY7E, Araip.YHZ7S, Araip.YT4TB, Araip.YTI2L, Araip.YX3SF, Araip.YZ09I, Araip.Z3G4D, Araip.Z3TQK, Araip.Z4GMI, Araip.ZA2YT, Araip.ZCD5F,
Araip.ZG5HT, Araip.ZJ9U8, Araip.ZK9JP, Araip.ZZ3IA

Regulon: Araip.6Z4YF targets
